DTDP-L-rhamnose biosynthesis in Nitrospirillum iridis

Class: Carbohydrate biosynthesis. Proteins placed by automatic annotation (unreviewed entries).

Member: dTDP-4-dehydrorhamnose 3,5-epimerase (EC 5.1.3.13). Genes: FHS74_005412 (A0A7X0EH66)
  dTDP-4-dehydro-6-deoxy-alpha-D-glucose = dTDP-4-dehydro-beta-L-rhamnose [RHEA:16969]
Member: dTDP-4-dehydrorhamnose reductase (EC 1.1.1.133). Genes: FHS74_002835 (A0A7X0AYC8), FHS74_001193 (A0A7X0EBJ8)
  dTDP-beta-L-rhamnose + NADP(+) = dTDP-4-dehydro-beta-L-rhamnose + NADPH + H(+) [RHEA:21796]
